Cationic antimicrobial peptide (CAMP) resistance - Sphingomonas daechungensis
KEGG pathway sdh01503
Organism: Sphingomonas daechungensis (Prokaryotes > Bacteria > Alphaproteobacteria > Sphingomonas)
Projected from a reference pathway through KEGG orthologs, so not all of it need apply to this organism.
Only part of this genome's gene assignments is listed here.
Class: Human Diseases > Drug resistance: antimicrobial

Interactions and regulation (reference wiring, genes placed by orthology)
  Key: -> activation, -| inhibition, => induced expression, =| repressed expression, --- binding, -+- dissociation, ..> indirect effect, -/- lost interaction, ... state change.
  H9L15_12150 [prtC] -| LL-37

Genes
  H9L15_12150: VCBS repeat-containing protein [K01406; EC 3.4.24.40]
  H9L15_14210: N-acetylmuramoyl-L-alanine amidase [K01448; EC 3.5.1.28]
  H9L15_03155: trypsin-like peptidase domain-containing protein [K04771; EC 3.4.21.107]
  H9L15_02135: TolC family outer membrane protein [K12340]
